Tetrahydrofolate interconversion in Tieghemostelium lacteum

Class: One-carbon metabolism. Proteins placed by automatic annotation (unreviewed entries).

Member: glycine hydroxymethyltransferase (EC 2.1.2.1). Genes: DLAC_06526 (A0A151ZF86), DLAC_02566 (A0A152A3C5)
  (6R)-5,10-methylene-5,6,7,8-tetrahydrofolate + glycine + H2O = (6S)-5,6,7,8-tetrahydrofolate + L-serine [RHEA:15481]
Other members. Genes: DLAC_07775 (A0A151ZAC7), DLAC_03828 (A0A152A0X3)
